Organism: Triticum urartu
Source: WheataCyc enzyme list, placed on PMN pathways by enzyme name (computationally predicted pathway/genome database)

Steps:
1. campesterol => campest-4-en-3β-ol (EC 5.3.3.1)
   no enzyme is linked to this step in the database
2. campest-4-en-3β-ol + NAD+ => campest-4-en-3-one + NADH + H+ (EC 1.1.1.357)
   no enzyme is linked to this step in the database
3. H+ + campest-4-en-3-one + dioxygen + NADPH => (22α)-hydroxy-campest-4-en-3-one + H2O + NADP+ (EC 1.14.13)
   enzyme: campest-4-en-3-one hydroxylase, encoded by TuG1812G0400002756.01, TuG1812G0300005669.01, TuG1812G0200003797.01
4. H+ + campesterol + dioxygen + NADPH => (22α)-hydroxy-campesterol + H2O + NADP+ (EC 1.14.13)
   enzyme: campesterol,NADPH:oxygen oxidoreductase, encoded by TuG1812G0400002756.01, TuG1812G0300005669.01, TuG1812G0200003797.01
5. (22α)-hydroxy-campesterol + an oxidized electron carrier => (22α)-hydroxy-campest-4-en-3-one + a reduced two electron carrier (EC 1.1.99)
   no enzyme is linked to this step in the database
6. H+ + (22α)-hydroxy-campest-4-en-3-one + NADPH => (22S,24R)-22-hydroxy-5α-ergostan-3-one + NADP+ (EC 1.3.1)
   no enzyme is linked to this step in the database
   follows step 3
7. H+ + campest-4-en-3-one + NADPH => (5α)-campestan-3-one + NADP+ (EC 1.3.1)
   no enzyme is linked to this step in the database
   follows step 2
8. H+ + (5α)-campestan-3-one + dioxygen + NADPH => (22S,24R)-22-hydroxy-5α-ergostan-3-one + H2O + NADP+ (EC 1.14.13)
   no enzyme is linked to this step in the database
9. (22S,24R)-22-hydroxy-5α-ergostan-3-one + a reduced two electron carrier => 6-deoxocathasterone + an oxidized electron carrier (EC 1.1)
   no enzyme is linked to this step in the database
   follows step 6
10. (5α)-campestan-3-one + a reduced two electron carrier => campestanol + an oxidized electron carrier (EC 1.1)
   no enzyme is linked to this step in the database
   follows step 7
11. H+ + campestanol + dioxygen + NADPH => 6-deoxocathasterone + H2O + NADP+ (EC 1.14.13)
   enzyme: campestanol hydroxylase, encoded by TuG1812G0400002756.01, TuG1812G0300005669.01, TuG1812G0200003797.01
12. 6-deoxocathasterone + dioxygen + a reduced two electron carrier => 6-deoxoteasterone + H2O + an oxidized electron carrier (EC 1.14.99)
   enzyme: 6-deoxocathasterone hydroxylase, encoded by TuG1812G0500001673.01
   follows step 9
13. 6-deoxoteasterone + an oxidized electron carrier => 3-dehydro-6-deoxoteasterone + a reduced two electron carrier (EC 1.1)
   no enzyme is linked to this step in the database
14. (22S,24R)-22-hydroxy-5α-ergostan-3-one + dioxygen + NADPH + H+ => 3-dehydro-6-deoxoteasterone + NADP+ + H2O (EC 1.14.13.112)
   enzyme: (22S)-22-hydroxy-5alpha-campestan-3-one C-23 hydroxylase, encoded by TuG1812G0300001161.01, TuG1812G0200000106.01, TuG1812U0000306800.01
   follows step 6
15. H+ + (22α)-hydroxy-campest-4-en-3-one + NADPH + dioxygen => (22R,23R)-22,23-dihydroxy-campest-4-en-3-one + NADP+ + H2O (EC 1.14.13)
   enzyme: (22S)-22-hydroxy-campest-4-en-3-one C-23 hydroxylase, encoded by TuG1812G0300001161.01, TuG1812G0200000106.01, TuG1812U0000306800.01
   follows step 5
16. H+ + (22α)-hydroxy-campesterol + NADPH + dioxygen => (22R,23R)-22,23-dihydroxycampesterol + NADP+ + H2O (EC 1.14.13)
   enzyme: (22S)-22-hydroxy-campesterol C-23 hydroxylase, encoded by TuG1812G0300001161.01, TuG1812G0200000106.01, TuG1812U0000306800.01
   follows step 4
17. (22R,23R)-22,23-dihydroxycampesterol + an oxidized electron carrier => (22R,23R)-22,23-dihydroxy-campest-4-en-3-one + a reduced two electron carrier (EC 1.1.99)
   no enzyme is linked to this step in the database
18. (22R,23R)-22,23-dihydroxy-campest-4-en-3-one + a reduced two electron carrier => 3-dehydro-6-deoxoteasterone + an oxidized electron carrier (EC 1.1)
   no enzyme is linked to this step in the database
   follows step 15
19. 3-dehydro-6-deoxoteasterone + a reduced two electron carrier => 6-deoxotyphasterol + an oxidized electron carrier (EC 1.1)
   no enzyme is linked to this step in the database
   follows step 14, 13
20. a reduced two electron carrier + (22S,24R)-22-hydroxy-5α-ergostan-3-one => 3-epi-6-deoxocathasterone + an oxidized electron carrier (EC 1.1.99)
   no enzyme is linked to this step in the database
   follows step 6
21. H+ + 3-epi-6-deoxocathasterone + NADPH + dioxygen => 6-deoxotyphasterol + NADP+ + H2O (EC 1.14.13)
   enzyme: 3-epi-6-deoxocathasterone C-23 hydroxylase, encoded by TuG1812G0300001161.01, TuG1812G0200000106.01, TuG1812U0000306800.01

Genes (7): TuG1812G0400002756.01, TuG1812G0300005669.01, TuG1812G0200003797.01, TuG1812G0500001673.01, TuG1812G0300001161.01, TuG1812G0200000106.01, TuG1812U0000306800.01

This is the pathway brassinosteroid biosynthesis II

Identifier: PWY-2582
Synonyms: brassinosteroid biosynthesis - C-22 oxidation branch
Pathway class: Brassinosteroid Biosynthesis
Part of: superpathway of C28 brassinosteroid biosynthesis
Linked pathways: 6-deoxotyphasterol -> brassinosteroid biosynthesis I
Evidence in the reference record: experimental
References: PMID 10377996, 12376657, 17138693

Summary (from the reference record of this pathway):
Brassinosteroids are steroidal hormones that regulate the growth and development of plants. Brassinosteroids are C27, C28 and C29 steroids depending on their C-24 alkyl substituents. More than 50 free, naturally occurring brassinosteroids have been identified in plants, of which brassinolide (BL) is the most biologically active C28, and together with its C28 congeners, is distributed widely in the plant kingdom [PMID 15012241]. The biosynthesis pathway of brassinolide was initially elucidated using cultured Catharanthus roseus cells. Extensive metabolic studies suggested parallel-branched brassinolide pathways, namely the early and late C-6 oxidation pathways [PMID 14502988]. It has been proposed that the late C-6 oxidation pathway plays a predominant role in the light, whereas the early C-6 oxidation pathway is dominant in the dark (see brassinosteroid biosynthesis I) [PMID 10982435]. Recent studies suggest that there is a crosstalk between these parallel pathways, implying that they are not totally autonomous. The operation of an early C-22 oxidation branch of the brassinosteroid biosynthetic pathway has also been demonstrated [PMID 12376657]. The existence of this alternative biosynthesis branch has been postulated from the study of the Arabidopsis thaliana sax1 and det2 mutants. This novel bypass pathway is composed of C22-hydroxylated compounds. The sax1 phenotype could be rescued by application of synthetic 22α-hydroxy-campest-4-en-3-one and 22α-hydroxy-5α-campestan-3-one. These compounds have since been detected in planta [PMID 12376657, 11489171]. This C22α-hydroxy pathway seems to be active in the dark as, under those conditions, its compounds can also phenotypically restore dwf4 and det2 [PMID 10377996]. The Arabidopsis DWF4 which encodes a CYP90B1 monooxygenase was subsequently cloned. In vitro kinetic analysis showed that the Km value for campesterol was 9 times lower than that for campestanol, and that the catalytic efficiency (Kcat/Km) for campesterol was 325 times higher than that for campestanol [PMID 16460510]. In Arabidopsis seedlings, the concentration of campesterol was found to be 58 times higher than that of campestanol. Taken together it suggests that campesterol is the major substrate of CYP90B1 and that the C-22 hydroxylation branch is the main route of brassinosteroid biosynthesis in plants (at least in Arabidopsis) [PMID 16460510]. Additional shortcuts by C-23 hydroxylation have also been detected recently [PMID 17138693].
